(R)-pantothenate biosynthesis in Nocardioides luteus

Class: Cofactor biosynthesis. Proteins placed by automatic annotation (unreviewed entries).

Sub-pathway: (R)-pantoate from 3-methyl-2-oxobutanoate
Step 1 of 2: 3-methyl-2-oxobutanoate hydroxymethyltransferase (EC 2.1.2.11). Genes: panB (UG56_014790, A0A1J4N551)
  (6R)-5,10-methylene-5,6,7,8-tetrahydrofolate + 3-methyl-2-oxobutanoate + H2O = 2-dehydropantoate + (6S)-5,6,7,8-tetrahydrofolate [RHEA:11824]
Step 2 of 2: 2-dehydropantoate 2-reductase (EC 1.1.1.169). Genes: UG56_020895 (A0A1J4MZW6)
  (R)-pantoate + NADP(+) = 2-dehydropantoate + NADPH + H(+) [RHEA:16233]

Sub-pathway: beta-alanine from L-aspartate
Step 1 of 1: aspartate 1-decarboxylase (EC 4.1.1.11). Genes: panD (UG56_002100, A0A1J4NDP2)
  L-aspartate + H(+) = beta-alanine + CO2 [RHEA:19497]

Sub-pathway: (R)-pantothenate from (R)-pantoate and beta-alanine
Step 1 of 1: pantoate--beta-alanine ligase (AMP-forming) (EC 6.3.2.1). Genes: panC (UG56_002105, A0A1J4NAR3)
  (R)-pantoate + beta-alanine + ATP = (R)-pantothenate + AMP + diphosphate + H(+) [RHEA:10912]
